Glycolate biosynthesis in Nitrosovibrio tenuis

Class: Organic acid metabolism. Proteins placed by automatic annotation (unreviewed entries).

Sub-pathway: glycolate from 2-phosphoglycolate
Step 1 of 1: phosphoglycolate phosphatase (EC 3.1.3.18). Genes: SAMN05216387_101275 (A0A1H7GGY0)
  2-phosphoglycolate + H2O = glycolate + phosphate [RHEA:14369]
